Peptidyl-diphthamide biosynthesis in Drosophila grimshawi

Class: Protein modification. Proteins placed by automatic annotation (unreviewed entries).

Member: diphthine--ammonia ligase (EC 6.3.1.14). Genes: Dgri\GH11974 (Dgri_GH11974, B4JKX0)
  diphthine-[translation elongation factor 2] + NH4(+) + ATP = diphthamide-[translation elongation factor 2] + AMP + diphosphate + H(+) [RHEA:19753]
Member: 2-(3-amino-3-carboxypropyl)histidine synthase (EC 2.5.1.108). Genes: Dgri\GH15073 (Dgri_GH15073, B4IZC0)
  L-histidyl-[translation elongation factor 2] + S-adenosyl-L-methionine = 2-[(3S)-amino-3-carboxypropyl]-L-histidyl-[translation elongation factor 2] + S-methyl-5'-thioadenosine + H(+) [RHEA:36783]
Member: diphthine methyl ester synthase (EC 2.1.1.314). Genes: Dgri\GH18052 (Dgri_GH18052, B4JSH6)
  2-[(3S)-amino-3-carboxypropyl]-L-histidyl-[translation elongation factor 2] + 4 S-adenosyl-L-methionine = diphthine methyl ester-[translation elongation factor 2] + 4 S-adenosyl-L-homocysteine + 3 H(+) [RHEA:42652]
Other members. Genes: Dgri\GH19238 (Dgri_GH19238, B4JF34)
